Polyprenyl Metabolism in Afipia clevelandensis ATCC 49720
Subsystem of EMBL GEMs Afipia clevelandensis ATCC 49720, a genome-scale metabolic model of Afipia clevelandensis ATCC 49720. It holds 3 reactions and 2 genes.
The model file names no subsystems; reactions are grouped by the subsystem or pathway that their identifiers have in BiGG, VMH, KEGG or MetaCyc, so a group may be only a fragment of its pathway.

reaction | equation | compartment | EC | gene rule | PMID
Decaprenyl synthase | Farnesyl diphosphate + 7 Isopentenyl diphosphate => 7 Diphosphate + All trans Decaprenyl diphosphate | cytosol | 2.5.1.91 | WP_002711618.1 | -
Undecaprenyl-diphosphate synthase | Isopentenyl diphosphate + All trans Decaprenyl diphosphate => Diphosphate + Undecaprenyl diphosphate | cytosol | - | WP_002711618.1 | -
2C-methyl-D-erythritol 2,4 cyclodiphosphate dehydratase | 2-C-methyl-D-erythritol 2,4-cyclodiphosphate + H+ => 1-hydroxy-2-methyl-2-(E)-butenyl 4-diphosphate + H2O | cytosol | - | WP_002713696.1 | -